MapMan bin: RNA biosynthesis > DNA-dependent RNA polymerase (Pol) complexes > Pol I-V shared regulatory components > subunit 7
Species: Phyllostachys edulis
Database: MapMan bin assignment (PLAZA 5.0)
Identifier: 15.1.6.5
Parent bin: RNA biosynthesis > DNA-dependent RNA polymerase (Pol) complexes > Pol I-V shared regulatory components

Genes assigned to this bin (6):
- PH02Gene25319
- PH02Gene29269
- PH02Gene30088
- PH02Gene30091
- PH02Gene45878
- PH02Gene48861
